GMP biosynthesis in Meridianimarinicoccus aquatilis

Class: Purine metabolism. Proteins placed by automatic annotation (unreviewed entries).

Sub-pathway: GMP from XMP (L-Gln route)
Step 1 of 1: GMP synthase (glutamine-hydrolyzing) (EC 6.3.5.2). Genes: guaA (E2L05_07845, A0A4R6B2Q1)
  XMP + L-glutamine + ATP + H2O = GMP + L-glutamate + AMP + diphosphate + 2 H(+) [RHEA:11680]
